One subsystem of EMBL GEMs Vagococcus teuberi DSM 21459, a genome-scale metabolic model of Vagococcus teuberi DSM 21459: 69 reactions and 23 genes.
The model file names no subsystems; reactions are grouped by the subsystem or pathway that their identifiers have in BiGG, VMH, KEGG or MetaCyc, so a group may be only a fragment of its pathway.

- 1,2-Diacyl-sn-glycerol (didodecanoyl, n-C12:0) [periplasm] → 1,2-Diacyl-sn-glycerol (didodecanoyl, n-C12:0) [cytosol]. 1,2 diacylglycerol transport via flipping (periplasm to cytoplasm, n-C12:0), no gene assigned.
- 1,2-Diacyl-sn-glycerol (ditetradecanoyl, n-C14:0) [periplasm] → 1,2-Diacyl-sn-glycerol (ditetradecanoyl, n-C14:0) [cytosol]. 1,2 diacylglycerol transport via flipping (periplasm to cytoplasm, n-C14:0), no gene assigned.
- 1,2-Diacyl-sn-glycerol (dihexadecanoyl, n-C16:0) [periplasm] → 1,2-Diacyl-sn-glycerol (dihexadecanoyl, n-C16:0) [cytosol]. 1,2 diacylglycerol transport via flipping (periplasm to cytoplasm, n-C16:0), no gene assigned.
- 1,2-Diacyl-sn-glycerol (dihexadec-9-enoyl, n-C16:1) [periplasm] → 1,2-Diacyl-sn-glycerol (dihexadec-9-enoyl, n-C16:1) [cytosol]. 1,2 diacylglycerol transport via flipping (periplasm to cytoplasm, n-C16:1), no gene assigned.
- 1,2-Diacyl-sn-glycerol (dioctadecanoyl, n-C18:0) [periplasm] → 1,2-Diacyl-sn-glycerol (dioctadecanoyl, n-C18:0) [cytosol]. 1,2 diacylglycerol transport via flipping (periplasm to cytoplasm, n-C18:0), no gene assigned.
- (R)-Propane-1,2-diol [periplasm] ⇌ (R)-Propane-1,2-diol [cytosol]. (R)-Propane-1,2-diol facilitated transport (periplasm), no gene assigned.
- 2-Acyl-sn-glycero-3-phosphoethanolamine (n-C16:0) [periplasm] → 2-Acyl-sn-glycero-3-phosphoethanolamine (n-C16:0) [cytosol]. 2-Acyl-sn-glycero-3-phosphoethanolamine (n-C16:0) transporter via facilitated diffusion (periplasm), no gene assigned.
- H+ [periplasm] + 3-Methylbutanoic acid [periplasm] → H+ [cytosol] + 3-Methylbutanoic acid [cytosol]. H+/Isovalerate symport (periplasm), no gene assigned.
- H+ [periplasm] + 4-Hydroxyphenylacetate [periplasm] → H+ [cytosol] + 4-Hydroxyphenylacetate [cytosol]. 4 hydroxyphenylacetate transport in via proton symport periplasm, encoded by WP_071457080.1.
- 5-Dehydro-D-gluconate [periplasm] + H+ [periplasm] ⇌ 5-Dehydro-D-gluconate [cytosol] + H+ [cytosol]. 5-Dehydro-D-gluconate transport via proton symport, reversible (periplasm), no gene assigned.
- Phosphoenolpyruvate [cytosol] + N-Acetylmuramate [periplasm] → N-acetylmuramate 6-phosphate [cytosol] + Pyruvate [cytosol]. N-acetylmuramate transport via PEP:Pyr PTS (periplasm), no gene assigned.
- Adenine [periplasm] + H+ [periplasm] ⇌ Adenine [cytosol] + H+ [cytosol]. Adenine transport via proton symport (reversible) (periplasm), encoded by WP_071456913.1.
- Allantoin [periplasm] + H+ [periplasm] ⇌ Allantoin [cytosol] + H+ [cytosol]. Allantoin transport in via proton symport (periplasm), encoded by WP_071457099.1.
- L-Aspartate [periplasm] + 3 H+ [periplasm] → L-Aspartate [cytosol] + 3 H+ [cytosol]. L-asparate transport via proton symport (3 H) (periplasm), encoded by WP_071456301.1.
- L-Aspartate [periplasm] + H+ [periplasm] → L-Aspartate [cytosol] + H+ [cytosol]. L-aspartate transport in via proton symport (periplasm), encoded by WP_071457659.1.
- ATP [cytosol] + H2O [cytosol] + Calcium [periplasm] → ADP [cytosol] + Calcium [cytosol] + H+ [cytosol] + Phosphate [cytosol]. Calcium transport via ABC system (periplasm) (EC 3.6.3.8), encoded by WP_071456608.1.
- Phosphoenolpyruvate [cytosol] + Cellobiose [extracellular space] → Pyruvate [cytosol] + 6pgg c [cytosol]. Cellobiose transport via PEPPyr PTS, encoded by (WP_071456227.1 and WP_071456474.1 and WP_071456475.1) or (WP_071456110.1 and WP_071456227.1 and WP_071456474.1 and WP_071456475.1 and WP_071457891.1).
- L-Carnitine [periplasm] + H+ [periplasm] ⇌ L-Carnitine [cytosol] + H+ [cytosol]. L-carnitine outward transport (H+ antiport), no gene assigned.
- ATP [cytosol] + L-Cysteine [cytosol] + H2O [cytosol] → ADP [cytosol] + H+ [cytosol] + Phosphate [cytosol] + L-Cysteine [periplasm]. L-cysteine export via ABC system (cytoplasm to periplasm) (EC 3.6.3.21), encoded by WP_071456020.1 and WP_071456021.1.
- Cytidine [periplasm] + H+ [periplasm] ⇌ Cytidine [cytosol] + H+ [cytosol]. Cytidine transport in via proton symport (periplasm), no gene assigned.
- D-Alanine [periplasm] + H+ [periplasm] → D-Alanine [cytosol] + H+ [cytosol]. D-alanine transport in via proton symport (periplasm), no gene assigned.
- H+ [periplasm] + D Arabinose [cytosol] → H+ [cytosol] + D Arabinose [periplasm]. D-arabinose transport via proton antiport (periplasm), encoded by WP_071456320.1.
- ATP [cytosol] + Enterochelin [cytosol] + H2O [cytosol] → ADP [cytosol] + H+ [cytosol] + Phosphate [cytosol] + Enterochelin [periplasm]. Enterochelin transport2 via ABC system periplasm, encoded by WP_071457123.1.
- Phosphoenolpyruvate [cytosol] + D-Fructose [periplasm] → D-Fructose 6-phosphate [cytosol] + Pyruvate [cytosol]. Fructose transport via PEP:Pyr PTS (f6p generating) (periplasm), no gene assigned.
- Fumarate [periplasm] + 3 H+ [periplasm] → Fumarate [cytosol] + 3 H+ [cytosol]. Fumarate transport via proton symport (3 H) (periplasm), encoded by WP_071456301.1.
- Succinate [cytosol] + Fumarate [periplasm] ⇌ Fumarate [cytosol] + Succinate [periplasm]. Succinate:fumarate antiporter (periplasm), encoded by WP_071456301.1.
- 3 H+ [periplasm] + Succinate [periplasm] → 3 H+ [cytosol] + Succinate [cytosol]. Succintate transport via proton symport (3 H) (periplasm), encoded by WP_071456301.1.
- Succinate [cytosol] + H+ [periplasm] → H+ [cytosol] + Succinate [periplasm]. Succinate transport out via proton antiport (periplasm), no gene assigned.
- ATP [cytosol] + H2O [cytosol] + Sn-Glycero-3-phosphoethanolamine [periplasm] → ADP [cytosol] + Sn-Glycero-3-phosphoethanolamine [cytosol] + H+ [cytosol] + Phosphate [cytosol]. Sn-glycerol-3-phosphoethanolamine transport via ABC system (periplasm), no gene assigned.
- ATP [cytosol] + H2O [cytosol] + Glycerophosphoglycerol [periplasm] → ADP [cytosol] + Glycerophosphoglycerol [cytosol] + H+ [cytosol] + Phosphate [cytosol]. Sn-glycerol-3-phosphoglycerol transport via ABC system (periplasm), no gene assigned.
- D-Galacturonate [periplasm] + H+ [periplasm] ⇌ D-Galacturonate [cytosol] + H+ [cytosol]. D-galacturonate transport via proton symport, reversible (periplasm), encoded by WP_071457608.1.
- D-Glucuronate [periplasm] + H+ [periplasm] ⇌ D-Glucuronate [cytosol] + H+ [cytosol]. D-glucuronate transport via proton symport, reversible (periplasm), encoded by WP_071457608.1.
- 4-Aminobutanoate [cytosol] + L-Glutamate [periplasm] ⇌ L-Glutamate [cytosol] + 4-Aminobutanoate [periplasm]. 4-aminobutyrate/glutamate antiport (periplasm), encoded by WP_071457173.1.
- L-Glutamate [periplasm] + H+ [periplasm] ⇌ L-Glutamate [cytosol] + H+ [cytosol]. L-glutamate transport via proton symport, reversible (periplasm), encoded by WP_071457659.1.
- Phosphate [cytosol] + Glycerol 3-phosphate [periplasm] → Glycerol 3-phosphate [cytosol] + Phosphate [periplasm]. Glycerol-3-phosphate : phosphate antiporter (periplasm), no gene assigned.
- Guanosine [periplasm] + H+ [periplasm] → Guanosine [cytosol] + H+ [cytosol]. Guanosine transport in via proton symport (periplasm), no gene assigned.
- H2O [periplasm] ⇌ H2O [cytosol]. H2O transport via diffusion (periplasm), encoded by WP_071457411.1 (can also be spontaneous).
- Myo-Inositol [periplasm] + Sodium [periplasm] → Myo-Inositol [cytosol] + Sodium [cytosol]. Na+/myo-inositol symporter (periplasm), encoded by WP_084657144.1.
- 3 H+ [periplasm] + L-Malate [periplasm] → 3 H+ [cytosol] + L-Malate [cytosol]. Malate transport via proton symport (3 H) (periplasm), encoded by WP_071456301.1.
- Nicotinate [periplasm] → Nicotinate [cytosol]. Nicotinic acid uptake (periplasm), no gene assigned.
- ATP [cytosol] + H2O [cytosol] + 1,2-didodecanoyl-sn-glycerol 3-phosphate [cytosol] → ADP [cytosol] + H+ [cytosol] + Phosphate [cytosol] + 1,2-didodecanoyl-sn-glycerol 3-phosphate [periplasm]. Phosphatidate transport via ABC system (n-C12:0, periplasm), encoded by WP_071457685.1.
- ATP [cytosol] + H2O [cytosol] + 1,2-ditetradecanoyl-sn-glycerol 3-phosphate [cytosol] → ADP [cytosol] + H+ [cytosol] + Phosphate [cytosol] + 1,2-ditetradecanoyl-sn-glycerol 3-phosphate [periplasm]. Phosphatidate transport via ABC system (n-C14:0, periplasm), encoded by WP_071457685.1.
- ATP [cytosol] + H2O [cytosol] + 1,2-ditetradec-7-enoyl-sn-glycerol 3-phosphate [cytosol] → ADP [cytosol] + H+ [cytosol] + Phosphate [cytosol] + 1,2-ditetradec-7-enoyl-sn-glycerol 3-phosphate [periplasm]. Phosphatidate transport via ABC system (n-C14:1, periplasm), encoded by WP_071457685.1.
- ATP [cytosol] + H2O [cytosol] + 1,2-dihexadecanoyl-sn-glycerol 3-phosphate [cytosol] → ADP [cytosol] + H+ [cytosol] + Phosphate [cytosol] + 1,2-dihexadecanoyl-sn-glycerol 3-phosphate [periplasm]. Phosphatidate transport via ABC system (n-C16:0, periplasm), encoded by WP_071457685.1.
- ATP [cytosol] + H2O [cytosol] + 1,2-dihexadec-9-enoyl-sn-glycerol 3-phosphate [cytosol] → ADP [cytosol] + H+ [cytosol] + Phosphate [cytosol] + 1,2-dihexadec-9-enoyl-sn-glycerol 3-phosphate [periplasm]. Phosphatidate transport via ABC system (n-C16:1, periplasm), encoded by WP_071457685.1.
- ATP [cytosol] + H2O [cytosol] + 1,2-dioctadecanoyl-sn-glycerol 3-phosphate [cytosol] → ADP [cytosol] + H+ [cytosol] + Phosphate [cytosol] + 1,2-dioctadecanoyl-sn-glycerol 3-phosphate [periplasm]. Phosphatidate transport via ABC system (n-C18:0, periplasm), encoded by WP_071457685.1.
- ATP [cytosol] + H2O [cytosol] + 1,2-dioctadec-11-enoyl-sn-glycerol 3-phosphate [cytosol] → ADP [cytosol] + H+ [cytosol] + Phosphate [cytosol] + 1,2-dioctadec-11-enoyl-sn-glycerol 3-phosphate [periplasm]. Phosphatidate transport via ABC system (n-C18:1, periplasm), encoded by WP_071457685.1.
- ATP [cytosol] + H2O [cytosol] + Phosphatidylethanolamine (didodecanoyl, n-C12:0) [cytosol] → ADP [cytosol] + H+ [cytosol] + Phosphate [cytosol] + Phosphatidylethanolamine (didodecanoyl, n-C12:0) [periplasm]. Phosphatidylethanolamine transport via ABC system (n-C12:0, periplasm), encoded by WP_071457685.1.
- ATP [cytosol] + H2O [cytosol] + Phosphatidylethanolamine (ditetradecanoyl, n-C14:0) [cytosol] → ADP [cytosol] + H+ [cytosol] + Phosphate [cytosol] + Phosphatidylethanolamine (ditetradecanoyl, n-C14:0) [periplasm]. Phosphatidylethanolamine transport via ABC system (n-C14:0, periplasm), encoded by WP_071457685.1.
- ATP [cytosol] + H2O [cytosol] + Phosphatidylethanolamine (dihexadecanoyl, n-C16:0) [cytosol] → ADP [cytosol] + H+ [cytosol] + Phosphate [cytosol] + Phosphatidylethanolamine (dihexadecanoyl, n-C16:0) [periplasm]. Phosphatidylethanolamine transport via ABC system (n-C16:0, periplasm), encoded by WP_071457685.1.
- ATP [cytosol] + H2O [cytosol] + Phosphatidylethanolamine (dioctadecanoyl, n-C18:0) [cytosol] → ADP [cytosol] + H+ [cytosol] + Phosphate [cytosol] + Phosphatidylethanolamine (dioctadecanoyl, n-C18:0) [periplasm]. Phosphatidylethanolamine transport via ABC system (n-C18:0, periplasm), encoded by WP_071457685.1.
- ATP [cytosol] + H2O [cytosol] + Phosphatidylethanolamine (dioctadec-11-enoyl, n-C18:1) [cytosol] → ADP [cytosol] + H+ [cytosol] + Phosphate [cytosol] + Phosphatidylethanolamine (dioctadec-11-enoyl, n-C18:1) [periplasm]. Phosphatidylethanolamine transport via ABC system (n-C18:1, periplasm), encoded by WP_071457685.1.
- ATP [cytosol] + H2O [cytosol] + Phosphatidylglycerol (dihexadecanoyl, n-C16:0) [cytosol] → ADP [cytosol] + H+ [cytosol] + Phosphate [cytosol] + Phosphatidylglycerol (dihexadecanoyl, n-C16:0) [periplasm]. Phosphatidylglycerol transport via ABC system (n-C16:0, periplasm), encoded by WP_071457685.1.
- ATP [cytosol] + H2O [cytosol] + Phosphatidylglycerophosphate (didodecanoyl, n-C12:0) [cytosol] → ADP [cytosol] + H+ [cytosol] + Phosphate [cytosol] + Phosphatidylglycerophosphate (didodecanoyl, n-C12:0) [periplasm]. Phosphatidylglycerophosphate transport via ABC system (n-C12:0, periplasm), encoded by WP_071457685.1.
- ATP [cytosol] + H2O [cytosol] + Phosphatidylglycerophosphate (ditetradecanoyl, n-C14:0) [cytosol] → ADP [cytosol] + H+ [cytosol] + Phosphate [cytosol] + Phosphatidylglycerophosphate (ditetradecanoyl, n-C14:0) [periplasm]. Phosphatidylglycerophosphate transport via ABC system (n-C14:0, periplasm), encoded by WP_071457685.1.
- ATP [cytosol] + H2O [cytosol] + Phosphatidylglycerophosphate (dihexadec-9-enoyl, n-C16:1) [cytosol] → ADP [cytosol] + H+ [cytosol] + Phosphate [cytosol] + Phosphatidylglycerophosphate (dihexadec-9-enoyl, n-C16:1) [periplasm]. Phosphatidylglycerophosphate transport via ABC system (n-C16:1, periplasm), encoded by WP_071457685.1.
- ATP [cytosol] + H2O [cytosol] + Phosphatidylglycerophosphate (dioctadecanoyl, n-C18:0) [cytosol] → ADP [cytosol] + H+ [cytosol] + Phosphate [cytosol] + Phosphatidylglycerophosphate (dioctadecanoyl, n-C18:0) [periplasm]. Phosphatidylglycerophosphate transport via ABC system (n-C18:0, periplasm), encoded by WP_071457685.1.
- ATP [cytosol] + H2O [cytosol] + Protoheme [cytosol] → ADP [cytosol] + H+ [cytosol] + Phosphate [cytosol] + Protoheme [periplasm]. Protoheme transport via ABC system (periplasm) (EC 3.6.3.41), no gene assigned.
- ATP [cytosol] + H2O [cytosol] + Putrescine [periplasm] → ADP [cytosol] + H+ [cytosol] + Phosphate [cytosol] + Putrescine [cytosol]. Putrescine transport via ABC system (periplasm) (EC 3.6.3.31), encoded by WP_071457154.1.
- ATP [cytosol] + H2O [cytosol] + Salmochelin-S4 [cytosol] → ADP [cytosol] + H+ [cytosol] + Phosphate [cytosol] + Salmochelin-S4 [periplasm]. Salmochelin S4 transport via ABC system periplasm, encoded by WP_071457123.1.
- H+ [periplasm] + L-Serine [periplasm] ⇌ H+ [cytosol] + L-Serine [cytosol]. L-serine reversible transport via proton symport (periplasm), no gene assigned.
- Sodium [periplasm] + L-Serine [periplasm] → Sodium [cytosol] + L-Serine [cytosol]. L-serine via sodium symport (periplasm), encoded by WP_071456768.1.
- D-tartrate [periplasm] ⇌ D-tartrate [cytosol]. D Tartrate facilitated transport periplasm, no gene assigned.
- 3 H+ [periplasm] + D-tartrate [periplasm] → 3 H+ [cytosol] + D-tartrate [cytosol]. D-tartrate transport via proton symport (3 H) (periplasm), encoded by WP_071456301.1.
- H+ [periplasm] + L-Threonine [periplasm] ⇌ H+ [cytosol] + L-Threonine [cytosol]. L-threonine reversible transport via proton symport (periplasm), no gene assigned.
- Sodium [periplasm] + L-Threonine [periplasm] → Sodium [cytosol] + L-Threonine [cytosol]. L-threonine  via sodium symport (periplasm), encoded by WP_071456768.1.
- H+ [periplasm] + Uridine [periplasm] ⇌ H+ [cytosol] + Uridine [cytosol]. Uridine transport in via proton symport (periplasm), no gene assigned.
- ATP [cytosol] + Reduced glutathione [cytosol] + H2O [cytosol] → ADP [cytosol] + H+ [cytosol] + Phosphate [cytosol] + Reduced glutathione [periplasm]. Glutathione export via ABC system (cytoplasm to periplasm), encoded by WP_071456923.1 or (WP_071456020.1 and WP_071456021.1).
- ATP [cytosol] + H2O [cytosol] + Reduced glutathione [periplasm] → ADP [cytosol] + Reduced glutathione [cytosol] + H+ [cytosol] + Phosphate [cytosol]. Reduced glutathione via ABC system (periplasm), no gene assigned.

Subsystem: Transport, Inner Membrane